Protein ubiquitination in Daphnia barbata

Class: Protein modification. Proteins placed by automatic annotation (unreviewed entries).

Other members. Genes: EOG090X0489 (A0A4Y7LXI4), EOG090X07HG (A0A4Y7LXR6), EOG090X092A (A0A4Y7LXX4), EOG090X08BJ (A0A4Y7LZD0), EOG090X03TK (A0A4Y7M2X8), EOG090X04WU (A0A4Y7M316), EOG090X06V5 (A0A4Y7M3F0)
